One subsystem of AGORA2 Corynebacterium kroppenstedtii DNF00591, a genome-scale metabolic model of Corynebacterium kroppenstedtii DNF00591, version 2.01: 7 reactions and 8 genes.

reaction | equation | compartment | EC | gene rule | PMID
glutamate racemase | D-Glutamate <=> L-glutamate | cytosol | 5.1.1.3 | Corynebacterium_kroppenstedtii_DNF00591__.RAST.CDS.44 | -
Glutamine Synthetase | ATP + L-glutamate + Ammonium => ADP + L-glutamine + H+ + phosphate | cytosol | 6.3.1.2 | Corynebacterium_kroppenstedtii_DNF00591__.RAST.CDS.1148 or Corynebacterium_kroppenstedtii_DNF00591__.RAST.CDS.1142 | -
glutaminase | L-glutamine + H2O => L-glutamate + Ammonium | cytosol | 1.4.1.13, 1.4.7.1, 3.5.1.2, 3.5.1.38, 4.3.3.6, 6.3.4.2, 6.3.5.2, 6.3.5.4, 6.3.5.5 | Corynebacterium_kroppenstedtii_DNF00591__.RAST.CDS.801 | -
glutamate dehydrogenase (NADP) | L-glutamate + H2O + NADP+ <=> 2-Oxoglutarate + H+ + NADPH + Ammonium | cytosol | 1.4.1.4 | Corynebacterium_kroppenstedtii_DNF00591__.RAST.CDS.1049 | -
L-Glutamate:NADP+ oxidoreductase (transaminating) | 2 L-glutamate + NADP+ <=> 2-Oxoglutarate + L-glutamine + H+ + NADPH | cytosol | 1.4.1.13 | Corynebacterium_kroppenstedtii_DNF00591__.RAST.CDS.1792 and Corynebacterium_kroppenstedtii_DNF00591__.RAST.CDS.1793 | -
1-pyrroline-5-carboxylate dehydrogenase | 1-Pyrroline-5-carboxylate + 2 H2O + NAD+ => L-glutamate + H+ + NADH | cytosol | 1.5.1.12 | Corynebacterium_kroppenstedtii_DNF00591__.RAST.CDS.1379 | -
1-pyrroline-5-carboxylate dehydrogenase | L-Glutamate 5-semialdehyde + H2O + NAD+ => L-glutamate + 2 H+ + NADH | cytosol | 1.5.1.12 | Corynebacterium_kroppenstedtii_DNF00591__.RAST.CDS.1379 | -

Genes: Corynebacterium_kroppenstedtii_DNF00591__.RAST.CDS.1148, Corynebacterium_kroppenstedtii_DNF00591__.RAST.CDS.1142, Corynebacterium_kroppenstedtii_DNF00591__.RAST.CDS.1049, Corynebacterium_kroppenstedtii_DNF00591__.RAST.CDS.801, Corynebacterium_kroppenstedtii_DNF00591__.RAST.CDS.1792, Corynebacterium_kroppenstedtii_DNF00591__.RAST.CDS.1793, Corynebacterium_kroppenstedtii_DNF00591__.RAST.CDS.44, Corynebacterium_kroppenstedtii_DNF00591__.RAST.CDS.1379

Subsystem: Glutamate metabolism